Organism: Corynebacterium lipophiloflavum DSM 44291. Proteins placed by automatic annotation (unreviewed entries).

Sub-pathway: FMN from riboflavin (ATP route)
Step 1 of 1: riboflavin kinase (EC 2.7.1.26); FAD synthase (EC 2.7.7.2). Genes: ribF (HMPREF0298_1373, C0XSF3)
  riboflavin + ATP = FMN + ADP + H(+) [RHEA:14357]
  FMN + ATP + H(+) = FAD + diphosphate [RHEA:17237]

Pathway: FMN biosynthesis (cofactor biosynthesis) in Corynebacterium lipophiloflavum DSM 44291.
